Adenosylcobalamin Salvage from Cobinamide (SMP0457338)

Organism: Subdoligranulum variabile DSM 15176
Category: Metabolite Pathway / Metabolic
Propagated by homology from SMP0001898

Proteins:
Kinase; Nicotinate-nucleotide--dimethylbenzimidazole phosphoribosyltransferase; Adenosylcobinamide-GDP ribazoletransferase; Phosphoglycerate mutase; Cob(I)yrinic acid a,c-diamide adenosyltransferase

Genes in the diagram:
SUBVAR_05494, SUBVAR_05473, ilvE, SUBVAR_06004, SUBVAR_06478, cobU, cobT, cobS, SUBVAR_06898, SUBVAR_04957, SUBVAR_07318

Compounds and other labels in the diagram:
Adenosine diphosphate; Adenosine triphosphate; adenosylcobalamin 5'-phosphate; Adenosyl cobinamide; Adenosylcobinamide-GDP; Adenosyl cobinamide phosphate; Cobalamin; Cobinamide; coenzyme B12; Cyanocobalamin; Dimethylbenzimidazole; Guanosine triphosphate; Hydrogen Ion; N1-(5-Phospho-a-D-ribosyl)-5,6-dimethylbenzimidazole; nicotinate β-D-ribonucleotide; Nicotinic acid; Phosphate; Protein; Pyrophosphate; Triphosphate; Water

Description:
Cobinamide is incorporated from the extracellular space through a transport system into the cytosol. Once inside the cytosol, cobinamide interacts with ATP through a cobinamide adenosyl transferase resulting in the release of a triphosphate and an adenosylcobinamide. The latter compound is then phosphorylated through an ATP-dependent cobinamide kinase resulting in the release of ADP, a hydrogen ion and adenosyl-cobinamide phosphate. This last compound then interacts with GTP and a hydrogen ion through a cobinamide-P guanylyltransferase resulting in the release of a pyrophosphate and an adenosylcobinamide-GDP. A dimethylbenzimidazole interacts with a nicotinate D-ribonucleotide through a nicotinate-nucleotide dimethylbenzumidazole phosphoribosyltransferase resulting in the release of a nicotinate, a hydrogen ion and an alpha-ribazole 5' phosphate. The adenosylcobinamide-GDP and the alpha-ribazole 5' phosphate interact together through a cobalamin 5' phosphate synthase resulting in the release of a hydrogen ion, a GMP and Adenosylcobalamin 5'-phosphate. The latter compound then interacts with a water molecule through an adenosylcbalamin 5' phosphate phosphatase resulting in the release of a phosphate and a coenzyme B12. Likewise a cobalamin molecule can interact with ATP through a cobalamin adenosyltransferase resulting in the release of a triphosphate and a coenzyme B12